Organism: Glycine max
Source: MapMan bin assignment (PLAZA 5.0)

Genes assigned to this bin (51):
LOC100799337, LOC100812894, LOC100802401, DD2/63, EXP2, EXP1, LOC100790211, LOC100816718, LOC100799075, LOC100777045, Glyma.19G024200, LOC100798648, LOC100798322, LOC100790170, LOC100776066, EXP5A, LOC100809568, LOC100792023, LOC100499976, LOC100797425, LOC100807807, LOC100807183, LOC100804002, LOC100815150, LOC100803855,
LOC100527059, LOC100791784, LOC100803595, LOC102662254, LOC100800424, LOC102662391, LOC100803242, LOC100784516, LOC100809018, LOC100783801, LOC100813434, LOC100789595, LOC100781459, LOC100783913, LOC100791522, LOC100789913, LOC100809013, EXPA5C, LOC100787396, LOC100527629, LOC100777044, LOC100820154, LOC100816848, LOC106795376, LOC100796316,
EXP4

MapMan bin: Cell wall organisation > cell wall proteins > expansin activities > alpha-class expansin
Identifier: 21.4.2.1
Parent bin: Cell wall organisation > cell wall proteins > expansin activities
